Arachidonic acid metabolism in Homo sapiens (part 4 of 4)
Subsystem of ecHepG2 (ecModels, ecHepG2), a genome-scale metabolic model of Homo sapiens. It holds 694 reactions and 64 genes.

reaction | equation | compartment | EC | gene rule | PMID
arm_HMR_0993: (arm) | 11h-14,15-EETA → pmet_HMR_0993 | cytosol | - | CYP2D6 or CYP3A5 or CYP19A1 or CYP1A1 or CYP3A7 or CYP2S1 or CYP4F11 or CYP4F12 | -
HMR_0993No1: (No1) | 2.2694e-06 prot_P10635 [extracellular] + pmet_HMR_0993 [cytosol] → 15(S)-HPETE [cytosol] | several | - | CYP2D6 | -
HMR_0993No2: (No2) | 2.2694e-06 prot_P20815 [extracellular] + pmet_HMR_0993 [cytosol] → 15(S)-HPETE [cytosol] | several | - | CYP3A5 | -
HMR_0993No3: (No3) | 5.3163e-06 prot_P11511 [extracellular] + pmet_HMR_0993 [cytosol] → 15(S)-HPETE [cytosol] | several | - | CYP19A1 | -
HMR_0993No4: (No4) | 2.2694e-06 prot_P04798 [extracellular] + pmet_HMR_0993 [cytosol] → 15(S)-HPETE [cytosol] | several | - | CYP1A1 | -
HMR_0993No5: (No5) | 2.2694e-06 prot_P24462 [extracellular] + pmet_HMR_0993 [cytosol] → 15(S)-HPETE [cytosol] | several | - | CYP3A7 | -
HMR_0993No6: (No6) | 2.2694e-06 prot_Q96SQ9 [extracellular] + pmet_HMR_0993 [cytosol] → 15(S)-HPETE [cytosol] | several | - | CYP2S1 | -
HMR_0993No7: (No7) | 6.5669e-06 prot_Q9HBI6 [extracellular] + pmet_HMR_0993 [cytosol] → 15(S)-HPETE [cytosol] | several | - | CYP4F11 | -
HMR_0993No8: (No8) | 2.2694e-06 prot_Q9HCS2 [extracellular] + pmet_HMR_0993 [cytosol] → 15(S)-HPETE [cytosol] | several | - | CYP4F12 | -
arm_HMR_0994_REV: (reversible) (arm) | 11h-14,15-EETA + H2O → pmet_HMR_0994_REV | cytosol | - | CYP2D6 or CYP3A5 or CYP19A1 or CYP1A1 or CYP3A7 or CYP2S1 or CYP4F11 or CYP4F12 | -
HMR_0994_REVNo1: (reversible) (No1) | 2.2694e-06 prot_P10635 [extracellular] + pmet_HMR_0994_REV [cytosol] → 11,14,15-THETA [cytosol] | several | - | CYP2D6 | -
arm_HMR_0994: (arm) | 11,14,15-THETA → pmet_HMR_0994 | cytosol | - | CYP2D6 or CYP3A5 or CYP19A1 or CYP1A1 or CYP3A7 or CYP2S1 or CYP4F11 or CYP4F12 | -
HMR_0994No1: (No1) | 2.2694e-06 prot_P10635 [extracellular] + pmet_HMR_0994 [cytosol] → 11h-14,15-EETA [cytosol] + H2O [cytosol] | several | - | CYP2D6 | -
HMR_0994No2: (No2) | 2.2694e-06 prot_P20815 [extracellular] + pmet_HMR_0994 [cytosol] → 11h-14,15-EETA [cytosol] + H2O [cytosol] | several | - | CYP3A5 | -
HMR_0994No3: (No3) | 5.3163e-06 prot_P11511 [extracellular] + pmet_HMR_0994 [cytosol] → 11h-14,15-EETA [cytosol] + H2O [cytosol] | several | - | CYP19A1 | -
HMR_0994No4: (No4) | 2.2694e-06 prot_P04798 [extracellular] + pmet_HMR_0994 [cytosol] → 11h-14,15-EETA [cytosol] + H2O [cytosol] | several | - | CYP1A1 | -
HMR_0994No5: (No5) | 2.2694e-06 prot_P24462 [extracellular] + pmet_HMR_0994 [cytosol] → 11h-14,15-EETA [cytosol] + H2O [cytosol] | several | - | CYP3A7 | -
HMR_0994No6: (No6) | 2.2694e-06 prot_Q96SQ9 [extracellular] + pmet_HMR_0994 [cytosol] → 11h-14,15-EETA [cytosol] + H2O [cytosol] | several | - | CYP2S1 | -
HMR_0994No7: (No7) | 6.5669e-06 prot_Q9HBI6 [extracellular] + pmet_HMR_0994 [cytosol] → 11h-14,15-EETA [cytosol] + H2O [cytosol] | several | - | CYP4F11 | -
HMR_0994No8: (No8) | 2.2694e-06 prot_Q9HCS2 [extracellular] + pmet_HMR_0994 [cytosol] → 11h-14,15-EETA [cytosol] + H2O [cytosol] | several | - | CYP4F12 | -
HMR_0994_REVNo2: (reversible) (No2) | 2.2694e-06 prot_P20815 [extracellular] + pmet_HMR_0994_REV [cytosol] → 11,14,15-THETA [cytosol] | several | - | CYP3A5 | -
HMR_0994_REVNo3: (reversible) (No3) | 5.3163e-06 prot_P11511 [extracellular] + pmet_HMR_0994_REV [cytosol] → 11,14,15-THETA [cytosol] | several | - | CYP19A1 | -
HMR_0994_REVNo4: (reversible) (No4) | 2.2694e-06 prot_P04798 [extracellular] + pmet_HMR_0994_REV [cytosol] → 11,14,15-THETA [cytosol] | several | - | CYP1A1 | -
HMR_0994_REVNo5: (reversible) (No5) | 2.2694e-06 prot_P24462 [extracellular] + pmet_HMR_0994_REV [cytosol] → 11,14,15-THETA [cytosol] | several | - | CYP3A7 | -
HMR_0994_REVNo6: (reversible) (No6) | 2.2694e-06 prot_Q96SQ9 [extracellular] + pmet_HMR_0994_REV [cytosol] → 11,14,15-THETA [cytosol] | several | - | CYP2S1 | -
HMR_0994_REVNo7: (reversible) (No7) | 6.5669e-06 prot_Q9HBI6 [extracellular] + pmet_HMR_0994_REV [cytosol] → 11,14,15-THETA [cytosol] | several | - | CYP4F11 | -
HMR_0994_REVNo8: (reversible) (No8) | 2.2694e-06 prot_Q9HCS2 [extracellular] + pmet_HMR_0994_REV [cytosol] → 11,14,15-THETA [cytosol] | several | - | CYP4F12 | -
HMR_0993_REVNo2: (reversible) (No2) | 2.2694e-06 prot_P20815 [extracellular] + pmet_HMR_0993_REV [cytosol] → 11h-14,15-EETA [cytosol] | several | - | CYP3A5 | -
HMR_0993_REVNo3: (reversible) (No3) | 5.3163e-06 prot_P11511 [extracellular] + pmet_HMR_0993_REV [cytosol] → 11h-14,15-EETA [cytosol] | several | - | CYP19A1 | -
HMR_0993_REVNo4: (reversible) (No4) | 2.2694e-06 prot_P04798 [extracellular] + pmet_HMR_0993_REV [cytosol] → 11h-14,15-EETA [cytosol] | several | - | CYP1A1 | -
HMR_0993_REVNo5: (reversible) (No5) | 2.2694e-06 prot_P24462 [extracellular] + pmet_HMR_0993_REV [cytosol] → 11h-14,15-EETA [cytosol] | several | - | CYP3A7 | -
HMR_0993_REVNo6: (reversible) (No6) | 2.2694e-06 prot_Q96SQ9 [extracellular] + pmet_HMR_0993_REV [cytosol] → 11h-14,15-EETA [cytosol] | several | - | CYP2S1 | -
HMR_0993_REVNo7: (reversible) (No7) | 6.5669e-06 prot_Q9HBI6 [extracellular] + pmet_HMR_0993_REV [cytosol] → 11h-14,15-EETA [cytosol] | several | - | CYP4F11 | -
HMR_0993_REVNo8: (reversible) (No8) | 2.2694e-06 prot_Q9HCS2 [extracellular] + pmet_HMR_0993_REV [cytosol] → 11h-14,15-EETA [cytosol] | several | - | CYP4F12 | -
HMR_0991_REVNo2: (reversible) (No2) | 2.2694e-06 prot_P20815 [extracellular] + pmet_HMR_0991_REV [cytosol] → 15(S)-HPETE [cytosol] | several | - | CYP3A5 | -
HMR_0991_REVNo3: (reversible) (No3) | 5.3163e-06 prot_P11511 [extracellular] + pmet_HMR_0991_REV [cytosol] → 15(S)-HPETE [cytosol] | several | - | CYP19A1 | -
HMR_0991_REVNo4: (reversible) (No4) | 2.2694e-06 prot_P04798 [extracellular] + pmet_HMR_0991_REV [cytosol] → 15(S)-HPETE [cytosol] | several | - | CYP1A1 | -
HMR_0991_REVNo5: (reversible) (No5) | 2.2694e-06 prot_P24462 [extracellular] + pmet_HMR_0991_REV [cytosol] → 15(S)-HPETE [cytosol] | several | - | CYP3A7 | -
HMR_0991_REVNo6: (reversible) (No6) | 2.2694e-06 prot_Q96SQ9 [extracellular] + pmet_HMR_0991_REV [cytosol] → 15(S)-HPETE [cytosol] | several | - | CYP2S1 | -
HMR_0991_REVNo7: (reversible) (No7) | 6.5669e-06 prot_Q9HBI6 [extracellular] + pmet_HMR_0991_REV [cytosol] → 15(S)-HPETE [cytosol] | several | - | CYP4F11 | -
HMR_0991_REVNo8: (reversible) (No8) | 2.2694e-06 prot_Q9HCS2 [extracellular] + pmet_HMR_0991_REV [cytosol] → 15(S)-HPETE [cytosol] | several | - | CYP4F12 | -
arm_HMR_0992_REV: (reversible) (arm) | 15H-11,12-EETA + H2O → pmet_HMR_0992_REV | cytosol | - | CYP2D6 or CYP3A5 or CYP19A1 or CYP1A1 or CYP3A7 or CYP2S1 or CYP4F11 or CYP4F12 | -
HMR_0992_REVNo1: (reversible) (No1) | 2.2694e-06 prot_P10635 [extracellular] + pmet_HMR_0992_REV [cytosol] → 11,12,15-THETA [cytosol] | several | - | CYP2D6 | -
arm_HMR_0992: (arm) | 11,12,15-THETA → pmet_HMR_0992 | cytosol | - | CYP2D6 or CYP3A5 or CYP19A1 or CYP1A1 or CYP3A7 or CYP2S1 or CYP4F11 or CYP4F12 | -
HMR_0992No1: (No1) | 2.2694e-06 prot_P10635 [extracellular] + pmet_HMR_0992 [cytosol] → 15H-11,12-EETA [cytosol] + H2O [cytosol] | several | - | CYP2D6 | -
HMR_0992No2: (No2) | 2.2694e-06 prot_P20815 [extracellular] + pmet_HMR_0992 [cytosol] → 15H-11,12-EETA [cytosol] + H2O [cytosol] | several | - | CYP3A5 | -
HMR_0992No3: (No3) | 5.3163e-06 prot_P11511 [extracellular] + pmet_HMR_0992 [cytosol] → 15H-11,12-EETA [cytosol] + H2O [cytosol] | several | - | CYP19A1 | -
HMR_0992No4: (No4) | 2.2694e-06 prot_P04798 [extracellular] + pmet_HMR_0992 [cytosol] → 15H-11,12-EETA [cytosol] + H2O [cytosol] | several | - | CYP1A1 | -
HMR_0992No5: (No5) | 2.2694e-06 prot_P24462 [extracellular] + pmet_HMR_0992 [cytosol] → 15H-11,12-EETA [cytosol] + H2O [cytosol] | several | - | CYP3A7 | -
HMR_0992No6: (No6) | 2.2694e-06 prot_Q96SQ9 [extracellular] + pmet_HMR_0992 [cytosol] → 15H-11,12-EETA [cytosol] + H2O [cytosol] | several | - | CYP2S1 | -
HMR_0992No7: (No7) | 6.5669e-06 prot_Q9HBI6 [extracellular] + pmet_HMR_0992 [cytosol] → 15H-11,12-EETA [cytosol] + H2O [cytosol] | several | - | CYP4F11 | -
HMR_0992No8: (No8) | 2.2694e-06 prot_Q9HCS2 [extracellular] + pmet_HMR_0992 [cytosol] → 15H-11,12-EETA [cytosol] + H2O [cytosol] | several | - | CYP4F12 | -
HMR_0992_REVNo2: (reversible) (No2) | 2.2694e-06 prot_P20815 [extracellular] + pmet_HMR_0992_REV [cytosol] → 11,12,15-THETA [cytosol] | several | - | CYP3A5 | -
HMR_0992_REVNo3: (reversible) (No3) | 5.3163e-06 prot_P11511 [extracellular] + pmet_HMR_0992_REV [cytosol] → 11,12,15-THETA [cytosol] | several | - | CYP19A1 | -
HMR_0992_REVNo4: (reversible) (No4) | 2.2694e-06 prot_P04798 [extracellular] + pmet_HMR_0992_REV [cytosol] → 11,12,15-THETA [cytosol] | several | - | CYP1A1 | -
HMR_0992_REVNo5: (reversible) (No5) | 2.2694e-06 prot_P24462 [extracellular] + pmet_HMR_0992_REV [cytosol] → 11,12,15-THETA [cytosol] | several | - | CYP3A7 | -
HMR_0992_REVNo6: (reversible) (No6) | 2.2694e-06 prot_Q96SQ9 [extracellular] + pmet_HMR_0992_REV [cytosol] → 11,12,15-THETA [cytosol] | several | - | CYP2S1 | -
HMR_0992_REVNo7: (reversible) (No7) | 6.5669e-06 prot_Q9HBI6 [extracellular] + pmet_HMR_0992_REV [cytosol] → 11,12,15-THETA [cytosol] | several | - | CYP4F11 | -
HMR_0992_REVNo8: (reversible) (No8) | 2.2694e-06 prot_Q9HCS2 [extracellular] + pmet_HMR_0992_REV [cytosol] → 11,12,15-THETA [cytosol] | several | - | CYP4F12 | -
HMR_0991No2: (No2) | 2.2694e-06 prot_P20815 [extracellular] + pmet_HMR_0991 [cytosol] → 15H-11,12-EETA [cytosol] | several | - | CYP3A5 | -
HMR_0991No3: (No3) | 5.3163e-06 prot_P11511 [extracellular] + pmet_HMR_0991 [cytosol] → 15H-11,12-EETA [cytosol] | several | - | CYP19A1 | -
HMR_0991No4: (No4) | 2.2694e-06 prot_P04798 [extracellular] + pmet_HMR_0991 [cytosol] → 15H-11,12-EETA [cytosol] | several | - | CYP1A1 | -
HMR_0991No5: (No5) | 2.2694e-06 prot_P24462 [extracellular] + pmet_HMR_0991 [cytosol] → 15H-11,12-EETA [cytosol] | several | - | CYP3A7 | -
HMR_0991No6: (No6) | 2.2694e-06 prot_Q96SQ9 [extracellular] + pmet_HMR_0991 [cytosol] → 15H-11,12-EETA [cytosol] | several | - | CYP2S1 | -
HMR_0991No7: (No7) | 6.5669e-06 prot_Q9HBI6 [extracellular] + pmet_HMR_0991 [cytosol] → 15H-11,12-EETA [cytosol] | several | - | CYP4F11 | -
HMR_0991No8: (No8) | 2.2694e-06 prot_Q9HCS2 [extracellular] + pmet_HMR_0991 [cytosol] → 15H-11,12-EETA [cytosol] | several | - | CYP4F12 | -
arm_HMR_1002: (arm) | (5S,6S)-epoxy-(15R)-hydroxy-ETE + H2O → pmet_HMR_1002 | cytosol | - | EPHX2 or EPHX1 | -
HMR_1002No1: (No1) | 5.5556e-05 prot_P34913 [extracellular] + pmet_HMR_1002 [cytosol] → 15-epi-lipoxin A4 [cytosol] | several | - | EPHX2 | -
arm_HMR_1002_REV: (reversible) (arm) | 15-epi-lipoxin A4 → pmet_HMR_1002_REV | cytosol | - | EPHX2 or EPHX1 | -
HMR_1002_REVNo1: (reversible) (No1) | 5.5556e-05 prot_P34913 [extracellular] + pmet_HMR_1002_REV [cytosol] → (5S,6S)-epoxy-(15R)-hydroxy-ETE [cytosol] + H2O [cytosol] | several | - | EPHX2 | -
arm_HMR_1006: (arm) | (5S,6S)-epoxy-(15R)-hydroxy-ETE + H2O → pmet_HMR_1006 | cytosol | - | EPHX2 or EPHX1 | -
HMR_1006No1: (No1) | 5.5556e-05 prot_P34913 [extracellular] + pmet_HMR_1006 [cytosol] → 15-epi-lipoxin B4 [cytosol] | several | - | EPHX2 | -
arm_HMR_1006_REV: (reversible) (arm) | 15-epi-lipoxin B4 → pmet_HMR_1006_REV | cytosol | - | EPHX2 or EPHX1 | -
HMR_1006_REVNo1: (reversible) (No1) | 5.5556e-05 prot_P34913 [extracellular] + pmet_HMR_1006_REV [cytosol] → (5S,6S)-epoxy-(15R)-hydroxy-ETE [cytosol] + H2O [cytosol] | several | - | EPHX2 | -
HMR_1006_REVNo2: (reversible) (No2) | 0.00020745 prot_P07099 [extracellular] + pmet_HMR_1006_REV [cytosol] → (5S,6S)-epoxy-(15R)-hydroxy-ETE [cytosol] + H2O [cytosol] | several | - | EPHX1 | -
HMR_1006No2: (No2) | 0.00020745 prot_P07099 [extracellular] + pmet_HMR_1006 [cytosol] → 15-epi-lipoxin B4 [cytosol] | several | - | EPHX1 | -
HMR_1002_REVNo2: (reversible) (No2) | 0.00020745 prot_P07099 [extracellular] + pmet_HMR_1002_REV [cytosol] → (5S,6S)-epoxy-(15R)-hydroxy-ETE [cytosol] + H2O [cytosol] | several | - | EPHX1 | -
HMR_1002No2: (No2) | 0.00020745 prot_P07099 [extracellular] + pmet_HMR_1002 [cytosol] → 15-epi-lipoxin A4 [cytosol] | several | - | EPHX1 | -
arm_HMR_1003: (arm) | (5S,6S)-epoxy-(15R)-hydroxy-ETE + H2O → pmet_HMR_1003 | peroxisome | - | EPHX2 or EPHX1 | -
HMR_1003No1: (No1) | 5.5556e-05 prot_P34913 [extracellular] + pmet_HMR_1003 [peroxisome] → 15-epi-lipoxin A4 [peroxisome] | several | - | EPHX2 | -
arm_HMR_1003_REV: (reversible) (arm) | 15-epi-lipoxin A4 → pmet_HMR_1003_REV | peroxisome | - | EPHX2 or EPHX1 | -
HMR_1003_REVNo1: (reversible) (No1) | 5.5556e-05 prot_P34913 [extracellular] + pmet_HMR_1003_REV [peroxisome] → (5S,6S)-epoxy-(15R)-hydroxy-ETE [peroxisome] + H2O [peroxisome] | several | - | EPHX2 | -
arm_HMR_1007: (arm) | (5S,6S)-epoxy-(15R)-hydroxy-ETE + H2O → pmet_HMR_1007 | peroxisome | - | EPHX2 or EPHX1 | -
HMR_1007No1: (No1) | 5.5556e-05 prot_P34913 [extracellular] + pmet_HMR_1007 [peroxisome] → 15-epi-lipoxin B4 [peroxisome] | several | - | EPHX2 | -
arm_HMR_1007_REV: (reversible) (arm) | 15-epi-lipoxin B4 → pmet_HMR_1007_REV | peroxisome | - | EPHX2 or EPHX1 | -
HMR_1007_REVNo1: (reversible) (No1) | 5.5556e-05 prot_P34913 [extracellular] + pmet_HMR_1007_REV [peroxisome] → (5S,6S)-epoxy-(15R)-hydroxy-ETE [peroxisome] + H2O [peroxisome] | several | - | EPHX2 | -
HMR_1007_REVNo2: (reversible) (No2) | 0.00020745 prot_P07099 [extracellular] + pmet_HMR_1007_REV [peroxisome] → (5S,6S)-epoxy-(15R)-hydroxy-ETE [peroxisome] + H2O [peroxisome] | several | - | EPHX1 | -
HMR_1007No2: (No2) | 0.00020745 prot_P07099 [extracellular] + pmet_HMR_1007 [peroxisome] → 15-epi-lipoxin B4 [peroxisome] | several | - | EPHX1 | -
HMR_1003_REVNo2: (reversible) (No2) | 0.00020745 prot_P07099 [extracellular] + pmet_HMR_1003_REV [peroxisome] → (5S,6S)-epoxy-(15R)-hydroxy-ETE [peroxisome] + H2O [peroxisome] | several | - | EPHX1 | -
HMR_1003No2: (No2) | 0.00020745 prot_P07099 [extracellular] + pmet_HMR_1003 [peroxisome] → 15-epi-lipoxin A4 [peroxisome] | several | - | EPHX1 | -
arm_HMR_1004: (arm) | (5S,6S)-epoxy-(15R)-hydroxy-ETE + H2O → pmet_HMR_1004 | endoplasmic reticulum | - | EPHX2 or EPHX1 | -
HMR_1004No1: (No1) | 5.5556e-05 prot_P34913 [extracellular] + pmet_HMR_1004 [endoplasmic reticulum] → 15-epi-lipoxin A4 [endoplasmic reticulum] | several | - | EPHX2 | -
arm_HMR_1004_REV: (reversible) (arm) | 15-epi-lipoxin A4 → pmet_HMR_1004_REV | endoplasmic reticulum | - | EPHX2 or EPHX1 | -
HMR_1004_REVNo1: (reversible) (No1) | 5.5556e-05 prot_P34913 [extracellular] + pmet_HMR_1004_REV [endoplasmic reticulum] → (5S,6S)-epoxy-(15R)-hydroxy-ETE [endoplasmic reticulum] + H2O [endoplasmic reticulum] | several | - | EPHX2 | -
arm_HMR_1008: (arm) | (5S,6S)-epoxy-(15R)-hydroxy-ETE + H2O → pmet_HMR_1008 | endoplasmic reticulum | - | EPHX2 or EPHX1 | -
HMR_1008No1: (No1) | 5.5556e-05 prot_P34913 [extracellular] + pmet_HMR_1008 [endoplasmic reticulum] → 15-epi-lipoxin B4 [endoplasmic reticulum] | several | - | EPHX2 | -
arm_HMR_1008_REV: (reversible) (arm) | 15-epi-lipoxin B4 → pmet_HMR_1008_REV | endoplasmic reticulum | - | EPHX2 or EPHX1 | -
HMR_1008_REVNo1: (reversible) (No1) | 5.5556e-05 prot_P34913 [extracellular] + pmet_HMR_1008_REV [endoplasmic reticulum] → (5S,6S)-epoxy-(15R)-hydroxy-ETE [endoplasmic reticulum] + H2O [endoplasmic reticulum] | several | - | EPHX2 | -
HMR_1008_REVNo2: (reversible) (No2) | 0.00020745 prot_P07099 [extracellular] + pmet_HMR_1008_REV [endoplasmic reticulum] → (5S,6S)-epoxy-(15R)-hydroxy-ETE [endoplasmic reticulum] + H2O [endoplasmic reticulum] | several | - | EPHX1 | -
HMR_1008No2: (No2) | 0.00020745 prot_P07099 [extracellular] + pmet_HMR_1008 [endoplasmic reticulum] → 15-epi-lipoxin B4 [endoplasmic reticulum] | several | - | EPHX1 | -
HMR_1004_REVNo2: (reversible) (No2) | 0.00020745 prot_P07099 [extracellular] + pmet_HMR_1004_REV [endoplasmic reticulum] → (5S,6S)-epoxy-(15R)-hydroxy-ETE [endoplasmic reticulum] + H2O [endoplasmic reticulum] | several | - | EPHX1 | -
HMR_1004No2: (No2) | 0.00020745 prot_P07099 [extracellular] + pmet_HMR_1004 [endoplasmic reticulum] → 15-epi-lipoxin A4 [endoplasmic reticulum] | several | - | EPHX1 | -
arm_HMR_1020: (arm) | 5,6-epoxytetraene + H2O → pmet_HMR_1020 | cytosol | - | EPHX2 or EPHX1 | -
HMR_1020No1: (No1) | 5.5556e-05 prot_P34913 [extracellular] + pmet_HMR_1020 [cytosol] → lipoxin B4 [cytosol] | several | - | EPHX2 | -
arm_HMR_1020_REV: (reversible) (arm) | lipoxin B4 → pmet_HMR_1020_REV | cytosol | - | EPHX2 or EPHX1 | -
HMR_1020_REVNo1: (reversible) (No1) | 5.5556e-05 prot_P34913 [extracellular] + pmet_HMR_1020_REV [cytosol] → 5,6-epoxytetraene [cytosol] + H2O [cytosol] | several | - | EPHX2 | -
arm_HMR_1025: (arm) | 5,6-epoxytetraene + H2O → pmet_HMR_1025 | cytosol | - | EPHX2 or EPHX1 | -
HMR_1025No1: (No1) | 5.5556e-05 prot_P34913 [extracellular] + pmet_HMR_1025 [cytosol] → lipoxin A4 [cytosol] | several | - | EPHX2 | -
arm_HMR_1025_REV: (reversible) (arm) | lipoxin A4 → pmet_HMR_1025_REV | cytosol | - | EPHX2 or EPHX1 | -
HMR_1025_REVNo1: (reversible) (No1) | 5.5556e-05 prot_P34913 [extracellular] + pmet_HMR_1025_REV [cytosol] → 5,6-epoxytetraene [cytosol] + H2O [cytosol] | several | - | EPHX2 | -
HMR_1025_REVNo2: (reversible) (No2) | 0.00020745 prot_P07099 [extracellular] + pmet_HMR_1025_REV [cytosol] → 5,6-epoxytetraene [cytosol] + H2O [cytosol] | several | - | EPHX1 | -
HMR_1025No2: (No2) | 0.00020745 prot_P07099 [extracellular] + pmet_HMR_1025 [cytosol] → lipoxin A4 [cytosol] | several | - | EPHX1 | -
HMR_1020_REVNo2: (reversible) (No2) | 0.00020745 prot_P07099 [extracellular] + pmet_HMR_1020_REV [cytosol] → 5,6-epoxytetraene [cytosol] + H2O [cytosol] | several | - | EPHX1 | -
HMR_1020No2: (No2) | 0.00020745 prot_P07099 [extracellular] + pmet_HMR_1020 [cytosol] → lipoxin B4 [cytosol] | several | - | EPHX1 | -
arm_HMR_1021: (arm) | 5,6-epoxytetraene + H2O → pmet_HMR_1021 | nucleus | - | EPHX2 or EPHX1 | -
HMR_1021No1: (No1) | 5.5556e-05 prot_P34913 [extracellular] + pmet_HMR_1021 [nucleus] → lipoxin B4 [nucleus] | several | - | EPHX2 | -
arm_HMR_1021_REV: (reversible) (arm) | lipoxin B4 → pmet_HMR_1021_REV | nucleus | - | EPHX2 or EPHX1 | -
HMR_1021_REVNo1: (reversible) (No1) | 5.5556e-05 prot_P34913 [extracellular] + pmet_HMR_1021_REV [nucleus] → 5,6-epoxytetraene [nucleus] + H2O [nucleus] | several | - | EPHX2 | -
arm_HMR_1026: (arm) | 5,6-epoxytetraene + H2O → pmet_HMR_1026 | nucleus | - | EPHX2 or EPHX1 | -
HMR_1026No1: (No1) | 5.5556e-05 prot_P34913 [extracellular] + pmet_HMR_1026 [nucleus] → lipoxin A4 [nucleus] | several | - | EPHX2 | -
arm_HMR_1026_REV: (reversible) (arm) | lipoxin A4 → pmet_HMR_1026_REV | nucleus | - | EPHX2 or EPHX1 | -
HMR_1026_REVNo1: (reversible) (No1) | 5.5556e-05 prot_P34913 [extracellular] + pmet_HMR_1026_REV [nucleus] → 5,6-epoxytetraene [nucleus] + H2O [nucleus] | several | - | EPHX2 | -
HMR_1026_REVNo2: (reversible) (No2) | 0.00020745 prot_P07099 [extracellular] + pmet_HMR_1026_REV [nucleus] → 5,6-epoxytetraene [nucleus] + H2O [nucleus] | several | - | EPHX1 | -
HMR_1026No2: (No2) | 0.00020745 prot_P07099 [extracellular] + pmet_HMR_1026 [nucleus] → lipoxin A4 [nucleus] | several | - | EPHX1 | -
HMR_1021_REVNo2: (reversible) (No2) | 0.00020745 prot_P07099 [extracellular] + pmet_HMR_1021_REV [nucleus] → 5,6-epoxytetraene [nucleus] + H2O [nucleus] | several | - | EPHX1 | -
HMR_1021No2: (No2) | 0.00020745 prot_P07099 [extracellular] + pmet_HMR_1021 [nucleus] → lipoxin B4 [nucleus] | several | - | EPHX1 | -
arm_HMR_1022: (arm) | 5,6-epoxytetraene + H2O → pmet_HMR_1022 | endoplasmic reticulum | - | EPHX2 or EPHX1 | -
HMR_1022No1: (No1) | 5.5556e-05 prot_P34913 [extracellular] + pmet_HMR_1022 [endoplasmic reticulum] → lipoxin B4 [endoplasmic reticulum] | several | - | EPHX2 | -
arm_HMR_1022_REV: (reversible) (arm) | lipoxin B4 → pmet_HMR_1022_REV | endoplasmic reticulum | - | EPHX2 or EPHX1 | -
HMR_1022_REVNo1: (reversible) (No1) | 5.5556e-05 prot_P34913 [extracellular] + pmet_HMR_1022_REV [endoplasmic reticulum] → 5,6-epoxytetraene [endoplasmic reticulum] + H2O [endoplasmic reticulum] | several | - | EPHX2 | -
arm_HMR_1027: (arm) | 5,6-epoxytetraene + H2O → pmet_HMR_1027 | endoplasmic reticulum | - | EPHX2 or EPHX1 | -
HMR_1027No1: (No1) | 5.5556e-05 prot_P34913 [extracellular] + pmet_HMR_1027 [endoplasmic reticulum] → lipoxin A4 [endoplasmic reticulum] | several | - | EPHX2 | -
arm_HMR_1027_REV: (reversible) (arm) | lipoxin A4 → pmet_HMR_1027_REV | endoplasmic reticulum | - | EPHX2 or EPHX1 | -
HMR_1027_REVNo1: (reversible) (No1) | 5.5556e-05 prot_P34913 [extracellular] + pmet_HMR_1027_REV [endoplasmic reticulum] → 5,6-epoxytetraene [endoplasmic reticulum] + H2O [endoplasmic reticulum] | several | - | EPHX2 | -
HMR_1027_REVNo2: (reversible) (No2) | 0.00020745 prot_P07099 [extracellular] + pmet_HMR_1027_REV [endoplasmic reticulum] → 5,6-epoxytetraene [endoplasmic reticulum] + H2O [endoplasmic reticulum] | several | - | EPHX1 | -
HMR_1027No2: (No2) | 0.00020745 prot_P07099 [extracellular] + pmet_HMR_1027 [endoplasmic reticulum] → lipoxin A4 [endoplasmic reticulum] | several | - | EPHX1 | -
HMR_1022_REVNo2: (reversible) (No2) | 0.00020745 prot_P07099 [extracellular] + pmet_HMR_1022_REV [endoplasmic reticulum] → 5,6-epoxytetraene [endoplasmic reticulum] + H2O [endoplasmic reticulum] | several | - | EPHX1 | -
HMR_1022No2: (No2) | 0.00020745 prot_P07099 [extracellular] + pmet_HMR_1022 [endoplasmic reticulum] → lipoxin B4 [endoplasmic reticulum] | several | - | EPHX1 | -
arm_HMR_1023: (arm) | 5,6-epoxytetraene + H2O → pmet_HMR_1023 | peroxisome | - | EPHX2 or EPHX1 | -
HMR_1023No1: (No1) | 5.5556e-05 prot_P34913 [extracellular] + pmet_HMR_1023 [peroxisome] → lipoxin B4 [peroxisome] | several | - | EPHX2 | -
arm_HMR_1023_REV: (reversible) (arm) | lipoxin B4 → pmet_HMR_1023_REV | peroxisome | - | EPHX2 or EPHX1 | -
HMR_1023_REVNo1: (reversible) (No1) | 5.5556e-05 prot_P34913 [extracellular] + pmet_HMR_1023_REV [peroxisome] → 5,6-epoxytetraene [peroxisome] + H2O [peroxisome] | several | - | EPHX2 | -
arm_HMR_1028: (arm) | 5,6-epoxytetraene + H2O → pmet_HMR_1028 | peroxisome | - | EPHX2 or EPHX1 | -
HMR_1028No1: (No1) | 5.5556e-05 prot_P34913 [extracellular] + pmet_HMR_1028 [peroxisome] → lipoxin A4 [peroxisome] | several | - | EPHX2 | -
arm_HMR_1028_REV: (reversible) (arm) | lipoxin A4 → pmet_HMR_1028_REV | peroxisome | - | EPHX2 or EPHX1 | -
HMR_1028_REVNo1: (reversible) (No1) | 5.5556e-05 prot_P34913 [extracellular] + pmet_HMR_1028_REV [peroxisome] → 5,6-epoxytetraene [peroxisome] + H2O [peroxisome] | several | - | EPHX2 | -
HMR_1028_REVNo2: (reversible) (No2) | 0.00020745 prot_P07099 [extracellular] + pmet_HMR_1028_REV [peroxisome] → 5,6-epoxytetraene [peroxisome] + H2O [peroxisome] | several | - | EPHX1 | -
HMR_1028No2: (No2) | 0.00020745 prot_P07099 [extracellular] + pmet_HMR_1028 [peroxisome] → lipoxin A4 [peroxisome] | several | - | EPHX1 | -
HMR_1023_REVNo2: (reversible) (No2) | 0.00020745 prot_P07099 [extracellular] + pmet_HMR_1023_REV [peroxisome] → 5,6-epoxytetraene [peroxisome] + H2O [peroxisome] | several | - | EPHX1 | -
HMR_1023No2: (No2) | 0.00020745 prot_P07099 [extracellular] + pmet_HMR_1023 [peroxisome] → lipoxin B4 [peroxisome] | several | - | EPHX1 | -
arm_HMR_1048: (arm) | 12(S)-HPETE → pmet_HMR_1048 | peroxisome | - | GPX7 or PRDX6 or GPX8 or GPX4 or GPX2 or GPX3 or GPX1 | -
HMR_1048No1: (No1) | 4.1459e-07 prot_Q96SL4 [extracellular] + pmet_HMR_1048 [peroxisome] → hepoxilin A3 [peroxisome] | several | - | GPX7 | -
arm_HMR_1054: (arm) | GSH + hepoxilin A3 → pmet_HMR_1054 | peroxisome | - | MGST1 or GSTO2 or MGST2 or GSTZ1 or GSTM1 or GSTM3 or MGST3 or GSTO1 or GSTM4 or GSTA4 or GSTT1 or GSTK1 or GSTM2 or GSTA1 or GSTA2 | -
HMR_1054No1: (No1) | 2.0276e-07 prot_P10620 [extracellular] + pmet_HMR_1054 [peroxisome] → hepoxilin A3-c [peroxisome] | several | - | MGST1 | -
arm_HMR_1054_REV: (reversible) (arm) | hepoxilin A3-c → pmet_HMR_1054_REV | peroxisome | - | MGST1 or GSTO2 or MGST2 or GSTZ1 or GSTM1 or GSTM3 or MGST3 or GSTO1 or GSTM4 or GSTA4 or GSTT1 or GSTK1 or GSTM2 or GSTA1 or GSTA2 | -
HMR_1054_REVNo1: (reversible) (No1) | 2.8935e-08 prot_P10620 [extracellular] + pmet_HMR_1054_REV [peroxisome] → GSH [peroxisome] + hepoxilin A3 [peroxisome] | several | - | MGST1 | -
arm_HMR_1058: (arm) | H2O + hepoxilin A3 → pmet_HMR_1058 | peroxisome | - | EPHX2 or EPHX1 | -
HMR_1058No1: (No1) | 5.5556e-05 prot_P34913 [extracellular] + pmet_HMR_1058 [peroxisome] → trioxilin A3 [peroxisome] | several | - | EPHX2 | -
arm_HMR_1058_REV: (reversible) (arm) | trioxilin A3 → pmet_HMR_1058_REV | peroxisome | - | EPHX2 or EPHX1 | -
HMR_1058_REVNo1: (reversible) (No1) | 5.5556e-05 prot_P34913 [extracellular] + pmet_HMR_1058_REV [peroxisome] → H2O [peroxisome] + hepoxilin A3 [peroxisome] | several | - | EPHX2 | -
arm_HMR_1048_REV: (reversible) (arm) | hepoxilin A3 → pmet_HMR_1048_REV | peroxisome | - | GPX7 or PRDX6 or GPX8 or GPX4 or GPX2 or GPX3 or GPX1 | -
HMR_1048_REVNo1: (reversible) (No1) | 4.1459e-07 prot_Q96SL4 [extracellular] + pmet_HMR_1048_REV [peroxisome] → 12(S)-HPETE [peroxisome] | several | - | GPX7 | -
HMR_1048_REVNo2: (reversible) (No2) | 1.3275e-08 prot_P30041 [extracellular] + pmet_HMR_1048_REV [peroxisome] → 12(S)-HPETE [peroxisome] | several | - | PRDX6 | -
HMR_1048_REVNo3: (reversible) (No3) | 4.1459e-07 prot_Q8TED1 [extracellular] + pmet_HMR_1048_REV [peroxisome] → 12(S)-HPETE [peroxisome] | several | - | GPX8 | -
HMR_1048_REVNo4: (reversible) (No4) | 3.0525e-06 prot_P36969 [extracellular] + pmet_HMR_1048_REV [peroxisome] → 12(S)-HPETE [peroxisome] | several | - | GPX4 | -
HMR_1048_REVNo5: (reversible) (No5) | 4.1459e-07 prot_P18283 [extracellular] + pmet_HMR_1048_REV [peroxisome] → 12(S)-HPETE [peroxisome] | several | - | GPX2 | -
HMR_1048_REVNo6: (reversible) (No6) | 4.1459e-07 prot_P22352 [extracellular] + pmet_HMR_1048_REV [peroxisome] → 12(S)-HPETE [peroxisome] | several | - | GPX3 | -
HMR_1048_REVNo7: (reversible) (No7) | 4.1459e-07 prot_P07203 [extracellular] + pmet_HMR_1048_REV [peroxisome] → 12(S)-HPETE [peroxisome] | several | - | GPX1 | -
HMR_1058_REVNo2: (reversible) (No2) | 0.00020745 prot_P07099 [extracellular] + pmet_HMR_1058_REV [peroxisome] → H2O [peroxisome] + hepoxilin A3 [peroxisome] | several | - | EPHX1 | -
HMR_1058No2: (No2) | 0.00020745 prot_P07099 [extracellular] + pmet_HMR_1058 [peroxisome] → trioxilin A3 [peroxisome] | several | - | EPHX1 | -
HMR_1054_REVNo2: (reversible) (No2) | 2.8935e-08 prot_Q9H4Y5 [extracellular] + pmet_HMR_1054_REV [peroxisome] → GSH [peroxisome] + hepoxilin A3 [peroxisome] | several | - | GSTO2 | -
HMR_1054_REVNo3: (reversible) (No3) | 2.8935e-08 prot_Q99735 [extracellular] + pmet_HMR_1054_REV [peroxisome] → GSH [peroxisome] + hepoxilin A3 [peroxisome] | several | - | MGST2 | -
HMR_1054_REVNo4: (reversible) (No4) | 2.8935e-08 prot_O43708 [extracellular] + pmet_HMR_1054_REV [peroxisome] → GSH [peroxisome] + hepoxilin A3 [peroxisome] | several | - | GSTZ1 | -
HMR_1054_REVNo5: (reversible) (No5) | 2.8935e-08 prot_P09488 [extracellular] + pmet_HMR_1054_REV [peroxisome] → GSH [peroxisome] + hepoxilin A3 [peroxisome] | several | - | GSTM1 | -
HMR_1054_REVNo6: (reversible) (No6) | 2.8935e-08 prot_P21266 [extracellular] + pmet_HMR_1054_REV [peroxisome] → GSH [peroxisome] + hepoxilin A3 [peroxisome] | several | - | GSTM3 | -
HMR_1054_REVNo7: (reversible) (No7) | 2.8935e-08 prot_O14880 [extracellular] + pmet_HMR_1054_REV [peroxisome] → GSH [peroxisome] + hepoxilin A3 [peroxisome] | several | - | MGST3 | -
HMR_1054_REVNo8: (reversible) (No8) | 2.8935e-08 prot_P78417 [extracellular] + pmet_HMR_1054_REV [peroxisome] → GSH [peroxisome] + hepoxilin A3 [peroxisome] | several | - | GSTO1 | -
HMR_1054_REVNo9: (reversible) (No9) | 2.8935e-08 prot_Q03013 [extracellular] + pmet_HMR_1054_REV [peroxisome] → GSH [peroxisome] + hepoxilin A3 [peroxisome] | several | - | GSTM4 | -
HMR_1054_REVNo10: (reversible) (No10) | 2.8935e-08 prot_O15217 [extracellular] + pmet_HMR_1054_REV [peroxisome] → GSH [peroxisome] + hepoxilin A3 [peroxisome] | several | - | GSTA4 | -
HMR_1054_REVNo11: (reversible) (No11) | 2.8935e-08 prot_Q9Y2Q3 [extracellular] + pmet_HMR_1054_REV [peroxisome] → GSH [peroxisome] + hepoxilin A3 [peroxisome] | several | - | GSTK1 | -
HMR_1054_REVNo12: (reversible) (No12) | 2.8935e-08 prot_P28161 [extracellular] + pmet_HMR_1054_REV [peroxisome] → GSH [peroxisome] + hepoxilin A3 [peroxisome] | several | - | GSTM2 | -
HMR_1054_REVNo13: (reversible) (No13) | 2.8935e-08 prot_P08263 [extracellular] + pmet_HMR_1054_REV [peroxisome] → GSH [peroxisome] + hepoxilin A3 [peroxisome] | several | - | GSTA1 | -
HMR_1054_REVNo14: (reversible) (No14) | 2.8935e-08 prot_P09210 [extracellular] + pmet_HMR_1054_REV [peroxisome] → GSH [peroxisome] + hepoxilin A3 [peroxisome] | several | - | GSTA2 | -
HMR_1054No2: (No2) | 2.0276e-07 prot_Q9H4Y5 [extracellular] + pmet_HMR_1054 [peroxisome] → hepoxilin A3-c [peroxisome] | several | - | GSTO2 | -
HMR_1054No3: (No3) | 2.0276e-07 prot_Q99735 [extracellular] + pmet_HMR_1054 [peroxisome] → hepoxilin A3-c [peroxisome] | several | - | MGST2 | -
HMR_1054No4: (No4) | 2.0276e-07 prot_O43708 [extracellular] + pmet_HMR_1054 [peroxisome] → hepoxilin A3-c [peroxisome] | several | - | GSTZ1 | -
HMR_1054No5: (No5) | 2.0276e-07 prot_P09488 [extracellular] + pmet_HMR_1054 [peroxisome] → hepoxilin A3-c [peroxisome] | several | - | GSTM1 | -
HMR_1054No6: (No6) | 2.0276e-07 prot_P21266 [extracellular] + pmet_HMR_1054 [peroxisome] → hepoxilin A3-c [peroxisome] | several | - | GSTM3 | -
HMR_1054No7: (No7) | 2.0276e-07 prot_O14880 [extracellular] + pmet_HMR_1054 [peroxisome] → hepoxilin A3-c [peroxisome] | several | - | MGST3 | -
HMR_1054No8: (No8) | 2.0276e-07 prot_P78417 [extracellular] + pmet_HMR_1054 [peroxisome] → hepoxilin A3-c [peroxisome] | several | - | GSTO1 | -
HMR_1054No9: (No9) | 2.0276e-07 prot_Q03013 [extracellular] + pmet_HMR_1054 [peroxisome] → hepoxilin A3-c [peroxisome] | several | - | GSTM4 | -
HMR_1054No10: (No10) | 2.0276e-07 prot_O15217 [extracellular] + pmet_HMR_1054 [peroxisome] → hepoxilin A3-c [peroxisome] | several | - | GSTA4 | -
HMR_1054No11: (No11) | 2.0276e-07 prot_Q9Y2Q3 [extracellular] + pmet_HMR_1054 [peroxisome] → hepoxilin A3-c [peroxisome] | several | - | GSTK1 | -
HMR_1054No12: (No12) | 2.0276e-07 prot_P28161 [extracellular] + pmet_HMR_1054 [peroxisome] → hepoxilin A3-c [peroxisome] | several | - | GSTM2 | -
HMR_1054No13: (No13) | 2.0276e-07 prot_P08263 [extracellular] + pmet_HMR_1054 [peroxisome] → hepoxilin A3-c [peroxisome] | several | - | GSTA1 | -
HMR_1054No14: (No14) | 2.0276e-07 prot_P09210 [extracellular] + pmet_HMR_1054 [peroxisome] → hepoxilin A3-c [peroxisome] | several | - | GSTA2 | -
HMR_1048No2: (No2) | 1.3275e-08 prot_P30041 [extracellular] + pmet_HMR_1048 [peroxisome] → hepoxilin A3 [peroxisome] | several | - | PRDX6 | -
HMR_1048No3: (No3) | 4.1459e-07 prot_Q8TED1 [extracellular] + pmet_HMR_1048 [peroxisome] → hepoxilin A3 [peroxisome] | several | - | GPX8 | -
HMR_1048No4: (No4) | 3.0525e-06 prot_P36969 [extracellular] + pmet_HMR_1048 [peroxisome] → hepoxilin A3 [peroxisome] | several | - | GPX4 | -
HMR_1048No5: (No5) | 4.1459e-07 prot_P18283 [extracellular] + pmet_HMR_1048 [peroxisome] → hepoxilin A3 [peroxisome] | several | - | GPX2 | -
HMR_1048No6: (No6) | 4.1459e-07 prot_P22352 [extracellular] + pmet_HMR_1048 [peroxisome] → hepoxilin A3 [peroxisome] | several | - | GPX3 | -
HMR_1048No7: (No7) | 4.1459e-07 prot_P07203 [extracellular] + pmet_HMR_1048 [peroxisome] → hepoxilin A3 [peroxisome] | several | - | GPX1 | -